# RNA processing > pre-mRNA splicing > spliceosome-associated non-snRNP MOS4-associated complex (MAC) > associated components > component Bud31

Organism: Fragaria vesca
Source: MapMan bin assignment (PLAZA 5.0)

Genes assigned to this bin (2):
- FvH4_5g19590
- FvH4_6g18160

Identifier: 16.2.5.2.9
Parent bin: RNA processing > pre-mRNA splicing > spliceosome-associated non-snRNP MOS4-associated complex (MAC) > associated components
